Organism: Oryza punctata
Source: PlantRegMap (part 2 of 7)
Method: promoter scan with the factor's binding motif, no further support

Genes with the motif in their promoter, continued:
OPUNC01G10460, OPUNC02G04750, OPUNC10G07690, OPUNC08G01190, OPUNC02G11410, OPUNC06G05030, OPUNC04G07390, OPUNC09G10190, EPlOPUG00000003514, EPlOPUG00000005127, OPUNC10G11680, OPUNC02G16790, OPUNC09G13680, OPUNC04G10700, OPUNC02G33700, OPUNC08G03540, OPUNC02G02050, OPUNC07G12100, OPUNC10G15650, OPUNC07G13030, OPUNC01G02090, OPUNC02G13560, OPUNC02G04080, OPUNC07G03620, OPUNC01G44610,
OPUNC04G00030, OPUNC04G09370, OPUNC11G14180, OPUNC01G09750, OPUNC04G20160, OPUNC03G32990, OPUNC01G35780, OPUNC02G28310, OPUNC11G19590, OPUNC05G17050, OPUNC05G19560, OPUNC01G33450, OPUNC09G02510, LSM5, OPUNC02G32540, OPUNC04G01890, MCM7, OPUNC04G18910, OPUNC05G23520, OPUNC05G18940, OPUNC04G02040, OPUNC05G07270, OPUNC01G03350, OPUNC06G24190, OPUNC12G17920,
OPUNC06G08840, OPUNC01G41890, OPUNC10G17770, OPUNC10G14510, OPUNC11G16770, OPUNC02G16830, OPUNC09G01340, OPUNC10G11190, OPUNC12G06360, OPUNC11G13670, OPUNC06G06570, OPUNC01G37920, OPUNC11G04150, OPUNC01G06610, OPUNC02G12650, OPUNC04G23480, OPUNC07G25110, OPUNC04G06910, OPUNC09G12910, OPUNC02G00150, OPUNC04G14330, OPUNC06G16360, OPUNC05G01680, OPUNC05G00170, OPUNC06G06840,
OPUNC12G11770, OPUNC07G17530, OPUNC07G25490, OPUNC12G04550, OPUNC05G22690, OPUNC12G14670, OPUNC02G18220, OPUNC11G06070, OPUNC03G02450, OPUNC06G21020, OPUNC07G20490, OPUNC10G02700, OPUNC05G15730, OPUNC05G19920, OPUNC03G06100, OPUNC05G07650, OPUNC05G13760, OPUNC03G19400, OPUNC06G18190, OPUNC03G36400, OPUNC01G31460, OPUNC01G33220, OPUNC03G34320, OPUNC01G21790, OPUNC01G03420,
OPUNC08G14050, OPUNC03G13410, OPUNC06G01710, OPUNC07G06480, OPUNC01G40720, OPUNC03G16790, OPUNC09G04990, OPUNC01G35220, OPUNC04G16720, OPUNC08G12710, OPUNC05G08550, OPUNC05G16170, OPUNC05G21340, OPUNC07G10050, OPUNC04G00970, OPUNC02G13540, EPlOPUG00000004648, OPUNC11G03940, OPUNC06G05410, OPUNC02G28950, OPUNC02G12150, OPUNC04G08180, OPUNC07G00660, OPUNC09G03770, OPUNC09G06250,
OPUNC03G25480, OPUNC07G03550, OPUNC12G15450, OPUNC12G15520, OPUNC04G11970, OPUNC03G33090, OPUNC04G15300, OPUNC08G21710, OPUNC12G13080, OPUNC04G24570, OPUNC08G02610, OPUNC05G00210, OPUNC06G19340, OPUNC04G18050, EPlOPUG00000000255, OPUNC02G10500, OPUNC06G22490, OPUNC08G07660, OPUNC01G26280, OPUNC10G12530, OPUNC02G01680, OPUNC02G05200, OPUNC02G06140, OPUNC01G06730, OPUNC07G07430,
OPUNC02G27960, OPUNC12G14590, OPUNC04G05800, OPUNC10G06750, OPUNC02G06380, OPUNC02G19220, OPUNC02G04830, OPUNC03G21090, OPUNC12G03640, OPUNC05G14910, EPlOPUG00000002025, OPUNC03G36420, OPUNC01G42540, OPUNC10G17800, OPUNC05G25330, OPUNC07G08560, OPUNC02G10290, OPUNC04G07940, OPUNC04G23460, OPUNC12G05270, OPUNC11G15520, OPUNC11G01300, OPUNC10G13370, OPUNC04G15520, EPlOPUG00000001246,
OPUNC07G06070, OPUNC01G05640, OPUNC05G18870, EPlOPUG00000001453, OPUNC11G16760, OPUNC01G38620, OPUNC08G12080, OPUNC12G14190, OPUNC02G08070, OPUNC02G00660, OPUNC08G04500, OPUNC04G26060, OPUNC12G12870, OPUNC06G11060, OPUNC02G09640, OPUNC09G02160, OPUNC06G00040, OPUNC07G10410, OPUNC09G13780, OPUNC01G33380, OPUNC02G30190, OPUNC12G13950, OPUNC01G14870, OPUNC08G19650, OPUNC06G09020,
OPUNC04G04850, EPlOPUG00000003180, OPUNC01G41270, OPUNC05G04960, OPUNC05G03190, OPUNC05G00300, OPUNC10G14280, OPUNC01G29100, OPUNC02G02460, OPUNC05G13320, OPUNC11G04730, OPUNC02G35400, OPUNC09G06520, OP_Ba0021N11.22, OPUNC12G18000, OPUNC05G25140, OPUNC03G07920, OPUNC11G02970, OPUNC02G34040, OPUNC07G18160, OPUNC10G09060, EPlOPUG00000002810, OPUNC07G09660, OPUNC01G39020, OPUNC02G31940,
OPUNC02G08580, OPUNC09G09170, OPUNC07G21710, OPUNC09G12540, OPUNC07G25370, OPUNC02G28450, OPUNC11G13720, OPUNC09G07930, OPUNC01G35350, OPUNC10G13980, OPUNC12G05970, OPUNC11G14100, OPUNC06G19570, OPUNC01G39880, OPUNC07G21650, OPUNC05G11170, EPlOPUG00000002941, OPUNC03G17070, OPUNC03G02640, OPUNC07G05920, OPUNC02G20630, OPUNC02G01190, OPUNC09G13290, OPUNC07G02150, OPUNC06G05370,
OPUNC09G04350, EPlOPUG00000003430, OPUNC03G14500, OPUNC03G23610, OPUNC06G24050, OPUNC12G03790, OPUNC08G20820, EPlOPUG00000002863, OPUNC07G03740, EPlOPUG00000002232, OPUNC07G02410, OPUNC07G01980, OPUNC09G12950, OPUNC03G11130, OPUNC08G08000, OPUNC05G20380, OPUNC04G18750, OPUNC07G13550, OPUNC12G03910, OPUNC07G21180, OPUNC02G21270, OPUNC03G37080, OPUNC08G14180, OPUNC01G00980, OPUNC07G06330,
OPUNC07G20740, OPUNC05G07540, OPUNC12G05380, OPUNC12G05000, OPUNC03G36890, OPUNC05G02100, OPUNC12G12010, OPUNC01G35420, OPUNC08G06790, OPUNC06G15290, OPUNC04G26570, OPUNC01G20030, EPlOPUG00000001103, EPlOPUG00000004662, OPUNC01G44830, OPUNC01G25850, OPUNC03G32650, OPUNC05G06210, OPUNC03G16290, OPUNC04G27980, OPUNC03G12010, OPUNC10G00500, OPUNC05G00870, OPUNC08G16880, OPUNC07G03040,
OPUNC07G23720, OPUNC03G31440, OPUNC11G03360, OPUNC01G08220, OPUNC11G19000, OPUNC03G00640, OPUNC05G24640, OPUNC12G14350, OPUNC06G00820, EPlOPUG00000005111, OPUNC07G18140, OPUNC03G30760, OPUNC01G01010, OPUNC10G16720, OPUNC08G11760, OPUNC01G32340, OPUNC05G12850, OPUNC05G25280, OPUNC01G01800, OPUNC08G02880, OPUNC08G03730, OPUNC08G07870, OPUNC08G14250, EPlOPUG00000002124, OPUNC04G11930,
OPUNC04G22980, OPUNC02G35220, OPUNC08G21720, OPUNC01G20320, OPUNC01G08420, OPUNC09G13580, OPUNC07G00900, OPUNC04G07380, OPUNC07G22550, OPUNC06G07390, OPUNC08G15560, OPUNC09G09630, EPlOPUG00000002507, OPUNC03G18840, EPlOPUG00000003525, OPUNC09G18710, OPUNC01G35180, OPUNC07G23480, OPUNC10G09580, OPUNC09G15720, EPlOPUG00000004735, OPUNC06G09470, OPUNC02G20500, OPUNC10G12090, OPUNC04G11890,
OPUNC07G06960, OPUNC08G21270, OPUNC02G11610, OPUNC10G12270, OPUNC08G03470, OPUNC01G17900, OPUNC06G00020, OPUNC07G18130, OPUNC06G09620, OPUNC04G15680, OPUNC01G08970, OPUNC06G01240, OPUNC01G13210, OPUNC02G12170, OPUNC11G00390, OPUNC02G27450, OPUNC03G31260, OPUNC11G02060, OPUNC08G15670, OPUNC07G17540, OPUNC03G10700, OPUNC03G04410, EPlOPUG00000000763, OPUNC10G12540, OPUNC04G17500,
OPUNC12G14800, OPUNC06G01630, OPUNC10G16820, OPUNC08G05290, OPUNC02G04030, OPUNC02G10480, OPUNC01G33980, OPUNC05G01140, OPUNC01G17180, OPUNC04G14440, OPUNC03G26620, OPUNC11G05930, OPUNC11G02640, OPUNC07G18620, OPUNC06G20870, OPUNC05G13350, OPUNC01G11010, OPUNC02G09020, OPUNC10G02150, OPUNC01G38360, OPUNC02G24530, OPUNC10G17740, OPUNC04G00930, OPUNC01G26320, OPUNC04G21170,
EPlOPUG00000002717, OPUNC02G24330, OPUNC07G20110, OPUNC11G13570, OPUNC02G25300, OPUNC09G17210, OPUNC04G11650, OPUNC10G01880, OPUNC04G27290, OPUNC11G20130, OPUNC09G06450, OPUNC11G00240, OPUNC02G18090, OPUNC06G24380, OPUNC09G05450, OPUNC08G14310, OPUNC08G18740, OPUNC07G03660, OPUNC03G37810, OPUNC09G10040, OPUNC04G14060, EPlOPUG00000001483, EPlOPUG00000003807, EPlOPUG00000001701, OPUNC10G11720,
OPUNC11G12490, OPUNC04G16890, OPUNC06G20530, OPUNC03G29940, OPUNC08G13390, OPUNC06G08830, OPUNC07G21500, OPUNC02G00270, OPUNC12G11050, OPUNC11G08120, OPUNC02G35650, EPlOPUG00000001237, OPUNC09G10400, OPUNC05G24890, OPUNC03G34870, OPUNC12G12180, OPUNC06G09530, OPUNC07G11070, OPUNC04G21050, OPUNC09G15350, OPUNC07G01260, OPUNC02G23930, OPUNC03G02040, OPUNC06G02510, OPUNC01G12550,
OPUNC05G20950, OPUNC02G28520, OPUNC07G19500, OPUNC03G14900, OPUNC06G02190, OPUNC02G26420, EPlOPUG00000004645, OPUNC02G05210, OPUNC04G25590, OPUNC10G00820, OPUNC06G15840, OPUNC10G12490, OPUNC05G17390, OPUNC06G01960, OPUNC01G00080, OPUNC12G12990, OPUNC04G21810, OPUNC08G01820, OPUNC05G01750, OPUNC02G01580, OPUNC01G39680, OPUNC05G14900, OPUNC08G06380, OPUNC03G00960, OPUNC07G11770,
OPUNC04G22220, OPUNC03G34010, OPUNC08G13980, OPUNC12G17320, OPUNC05G05720, OPUNC07G03570, OPUNC06G08120, OPUNC09G00010, OPUNC11G13630, OPUNC11G13910, OPUNC03G33010, OPUNC03G06920, OPUNC08G15050, OPUNC02G05840, OPUNC05G22480, OPUNC07G12500, OPUNC10G01670, EPlOPUG00000004502, OPUNC06G20130, OPUNC08G02840, OPUNC06G16530, OPUNC05G09210, OPUNC06G18220, OPUNC06G25120, OPUNC10G06320,
OPUNC09G14970, OPUNC01G14420, OPUNC03G24400, OPUNC12G05730, OPUNC09G16090, OPUNC06G08280, OPUNC06G18520, OPUNC06G14470, OPUNC06G19490, OPUNC06G08940, OPUNC04G16600, OPUNC04G09960, OPUNC04G02130, OPUNC08G01460, OPUNC04G28310, OPUNC06G17790, OPUNC09G11550, OPUNC03G31630, OPUNC01G35450, OPUNC04G13860, OPUNC12G04460, OPUNC03G07110, OPUNC11G17160, OPUNC08G13480, OPUNC07G18390,
OPUNC04G01560, EPlOPUG00000001659, OPUNC10G03940, OPUNC05G16510, OPUNC03G06060, OPUNC07G23710, OPUNC02G14830, OPUNC04G23780, OPUNC10G10010, OPUNC01G41320, OPUNC12G00560, OPUNC08G02710, OPUNC01G34180, OPUNC07G01670, OPUNC10G08030, OPUNC04G14130, OPUNC01G25320, OPUNC07G24070, EPlOPUG00000001111, OPUNC11G02920, OPUNC09G03590, EPlOPUG00000000438, OPUNC05G02870, OPUNC07G01900, OPUNC01G39310,
OPUNC03G10850, OPUNC12G00660, OPUNC01G40010, OPUNC03G05540, OPUNC09G13870, OPUNC04G11390, OPUNC01G06830, EPlOPUG00000002233, OPUNC01G00540, OPUNC03G24550, OPUNC04G17150, OPUNC10G14000, OPUNC11G00640, OPUNC01G28840, OPUNC09G11030, OPUNC03G19720, OPUNC10G08400, OPUNC05G16980, OPUNC03G38350, OPUNC05G23930, OPUNC07G23090, OPUNC01G19040, OPUNC08G16820, OPUNC02G34560, OPUNC01G34410,
OPUNC11G06670, OPUNC03G05130, OPUNC11G08470, OPUNC06G23140, OPUNC10G03320, OPUNC05G24330, OPUNC05G15470, OPUNC07G16840, OPUNC02G29660, OPUNC06G23620, OPUNC07G19140, OPUNC06G22260, OPUNC06G25110, OPUNC04G01580, EPlOPUG00000005005, OPUNC03G33700, OPUNC10G07680, OPUNC05G04850, OPUNC01G34530, OPUNC07G25780, OPUNC01G26910, OPUNC06G15470, OPUNC04G11210, OPUNC10G06250, OPUNC04G14280,
OPUNC12G13140, OPUNC10G18070, OPUNC09G16390, OPUNC05G17260, EPlOPUG00000004841, OPUNC05G14810, OPUNC02G00750, OPUNC02G12490, OPUNC12G09980, OPUNC01G05190, OPUNC06G00380, EPlOPUG00000003826, OPUNC05G04810, OPUNC02G33430, OPUNC08G02410, OPUNC01G27310, OPUNC11G00680, OPUNC07G19940, OPUNC01G44770, OPUNC10G06560, OPUNC05G21360, OPUNC06G06610, OPUNC06G17350, OPUNC07G19100, OPUNC07G02950,
OPUNC02G01970, OPUNC04G11160, OPUNC12G03630, OPUNC09G14410, OPUNC08G06260, OPUNC02G16880, OPUNC09G08430, OPUNC03G33040, OPUNC01G16590, OPUNC01G34010, OPUNC07G16830, OPUNC08G03840, OPUNC03G25320, OPUNC11G20080, OPUNC06G05640, OPUNC12G11610, OPUNC01G29210, OPUNC01G05070, OPUNC03G31510, OPUNC12G12780, OPUNC03G11400, OPUNC07G13500, OPUNC02G05100, OPUNC04G18390, OPUNC04G28350,
OPUNC06G04310, OPUNC06G13630, OPUNC07G09700, OPUNC02G20970, OPUNC03G38150, OPUNC06G24850, OPUNC03G09880, OPUNC10G17890, EPlOPUG00000001515, OPUNC05G06410, OPUNC09G07850, OPUNC07G14410, OPUNC01G26220, OPUNC02G24660, OPUNC02G24890, OPUNC05G19280, OPUNC03G06620, OPUNC02G24220, OPUNC06G00780, OPUNC05G12970, EPlOPUG00000002605, OPUNC03G16960, EPlOPUG00000004183, OPUNC05G01510, OPUNC02G06810,
OPUNC04G22600, OPUNC09G13730, OPUNC09G13970, OPUNC03G32710, OPUNC07G15380, OPUNC05G10760, OPUNC01G06170, OPUNC06G16000, OPUNC06G24510, OPUNC12G11570, OPUNC05G18490, OPUNC10G08190, OPUNC05G23590, OPUNC03G27720, OPUNC07G15180, OPUNC12G04600, OPUNC08G17740, OPUNC05G25470, OPUNC01G08020, OPUNC12G11130, OPUNC04G25570, OPUNC04G08100, OPUNC02G28420, OPUNC10G02330, OPUNC02G24760,
OPUNC01G18460, OPUNC04G25130, OPUNC07G07600, OPUNC01G34030, OPUNC12G16630, OPUNC07G11160, OPUNC07G12600, OPUNC08G07140, OPUNC01G20460, OPUNC11G13170, OPUNC08G03940, OPUNC09G09570, OPUNC01G39980, OPUNC05G17300, OPUNC09G17370, OPUNC01G10960, OPUNC12G01280, OPUNC03G01960, OPUNC07G06700, OPUNC10G10200, OPUNC05G10330, OPUNC10G03880, OPUNC01G39730, OPUNC08G11050, OPUNC01G09460,
OPUNC04G11500, OPUNC03G29930, OPUNC02G24080, OPUNC08G17300, OPUNC08G21350, OPUNC05G19980, EPlOPUG00000003449, OPUNC08G11180, OPUNC09G14840, OPUNC11G13420, OPUNC06G21220, OPUNC02G22600, OPUNC06G01560, OPUNC01G35250, OPUNC03G36790, OPUNC04G24400, OPUNC01G18390, OPUNC09G06290, OPUNC08G17100, OPUNC03G04660, OPUNC03G29450, OPUNC10G00780, OPUNC10G12720, OPUNC11G01130, OPUNC04G00320,
EPlOPUG00000000069, OPUNC10G14690, OPUNC08G21250, OPUNC01G20080, OPUNC12G08020, OPUNC10G08520, OPUNC08G20300, OPUNC05G24700, OPUNC12G06700, OPUNC09G03750, OPUNC02G32940, OPUNC02G02420, OPUNC03G20450, OPUNC10G09440, OPUNC12G14170, OPUNC02G03220, EPlOPUG00000003833, OPUNC08G20340, OPUNC02G13120, OPUNC12G10820, OPUNC05G19140, OPUNC06G07280, OPUNC01G31250, OPUNC05G10720, OPUNC12G14250,
OPUNC04G22320, OPUNC01G16620, EPlOPUG00000001611, OPUNC02G23340, OPUNC02G32900, OPUNC02G33540, OPUNC07G11920, OPUNC02G12140, OPUNC12G06330, OPUNC03G05210, OPUNC11G01770, OPUNC05G24650, OPUNC04G08350, OPUNC03G10010, OPUNC02G28360, OPUNC01G16460, OPUNC12G09320, OPUNC08G18970, OPUNC02G27520, OPUNC02G35280, OPUNC03G25520, OPUNC02G19740, OPUNC04G21550, OPUNC02G24780, OPUNC01G31160,
OPUNC12G13180, OPUNC07G16410, OPUNC10G13140, MED18, OPUNC08G03370, EPlOPUG00000001621, OPUNC05G23820, OPUNC03G29080, OPUNC08G07120, OPUNC11G03500, OPUNC10G16090, OPUNC03G05660, OPUNC03G22780, OPUNC06G08860, OPUNC02G29620, OPUNC01G36230, OPUNC10G02010, OPUNC01G13860, OPUNC11G13000, OPUNC01G00760, OPUNC04G14470, OPUNC07G00200, EPlOPUG00000005143, OPUNC08G16830, OPUNC05G00850,
OPUNC09G01440, OPUNC01G23370, OPUNC08G12840, OPUNC05G06480, OPUNC11G08430, OPUNC07G18530, OPUNC02G15370, OPUNC02G33090, OPUNC03G03010, OPUNC02G10950, OPUNC08G10910, OPUNC05G03400, OPUNC04G27910, OPUNC04G28280, OPUNC01G17070, OPUNC06G05210, OPUNC11G04850, OPUNC10G06630, OPUNC11G05670, OPUNC09G18220, OPUNC03G10510, OPUNC03G21770, OPUNC04G00520, OPUNC04G13280, OPUNC01G40870,
OPUNC03G12360, EPlOPUG00000004523, OPUNC09G11010, OPUNC02G08640, OPUNC06G24140, EPlOPUG00000001238, OPUNC06G08180, OPUNC06G23380, OPUNC11G08690, OPUNC05G17870, OPUNC04G01030, OPUNC02G07060, OPUNC05G08620, OPUNC02G34100, OPUNC08G14450, OPUNC09G16110, OPUNC03G16870, OPUNC11G08090, OPUNC02G18240, OPUNC05G22600, OPUNC01G24600, OPUNC01G34400, OPUNC03G31070, OPUNC07G23210, OPUNC03G22620,
OPUNC03G15300, OPUNC06G02790, OPUNC07G00800, OPUNC05G11870, OPUNC06G22120, OPUNC12G01250, OPUNC01G02020, OPUNC03G12200, EPlOPUG00000002468, OPUNC08G13520, OPUNC04G08150, OPUNC08G21630, OPUNC11G19160, OPUNC07G04510, OPUNC02G00600, OPUNC02G32680, EPlOPUG00000000067, OPUNC06G15080, OPUNC05G03050, OPUNC07G15060, OPUNC11G06660, OPUNC09G08740, OPUNC04G11240, OPUNC03G09090, OPUNC05G23060,
OPUNC12G11830, OPUNC02G18840, OPUNC02G18850, OPUNC10G08510, OPUNC02G11310, OPUNC05G06580, OPUNC03G32800, OPUNC09G17620, OPUNC10G08770, OPUNC06G19770, OPUNC12G03700, OPUNC05G12790, OPUNC07G22220, OPUNC02G25660, OPUNC11G13130, OPUNC11G05290, OPUNC01G36300, OPUNC02G00870, OPUNC09G02890, OPUNC07G20500, OPUNC05G16950, OPUNC03G23260, OPUNC03G06120, OPUNC05G17540, OPUNC12G15050,
OPUNC12G03240, OPUNC05G12620, OPUNC02G09490, OPUNC07G14510, OPUNC04G23160, OPUNC07G24920, OPUNC04G09560, OPUNC05G08660, OPUNC09G11340, OPUNC01G38050, OPUNC03G07810, OPUNC03G12630, OPUNC12G16300, OPUNC01G13550, OPUNC01G00190, OPUNC06G23130, OPUNC07G20330, OPUNC05G10710, OPUNC09G01060, OPUNC06G01900, OPUNC01G06420, OPUNC01G20630, OPUNC03G23750, OPUNC01G07410, OPUNC09G13480,
OPUNC06G01430, OPUNC08G09490, OPUNC02G11620, OPUNC02G04740, OPUNC07G15170, OPUNC11G17630, OPUNC08G13950, OPUNC02G33830, OPUNC01G08520, OPUNC06G07710, OPUNC03G07320, OPUNC01G27400, OPUNC11G03310, OPUNC11G18000, OPUNC12G01870, OPUNC07G05670, OPUNC06G11400, OPUNC04G00890, EPlOPUG00000002587, OPUNC07G16030, OPUNC02G22520, OPUNC01G41680, OPUNC07G21280, OPUNC04G09310, OPUNC04G08860,
OPUNC06G09740, OPUNC01G01860, OPUNC01G40550, OPUNC08G00260, OPUNC10G14030, OPUNC03G38370, OPUNC02G12790, OPUNC01G44220, OPUNC07G23760, OPUNC12G01820, OPUNC06G24640, OPUNC09G10490, OPUNC04G09680, OPUNC03G28090, OPUNC02G31870, OPUNC08G16670, OPUNC06G21540, OPUNC09G08980, OPUNC01G24500, OPUNC07G10650, OPUNC02G28220, OPUNC10G09950, OPUNC06G17360, OPUNC03G06320, OPUNC02G13790,
OPUNC03G24200, OPUNC02G26290, OPUNC05G03620, OPUNC03G12520, OPUNC04G03100, OPUNC09G17440, OPUNC02G28470, OPUNC07G10290, OPUNC05G11140, OPUNC07G21340, OPUNC08G20180, OPUNC06G00450, OPUNC04G12020, OPUNC01G15260, OPUNC08G08980, OPUNC06G17310, OPUNC01G36400, EPlOPUG00000003129, OPUNC09G11710, OPUNC01G21260, OPUNC07G19160, OPUNC03G28710, OPUNC05G05110, EPlOPUG00000003160, OPUNC03G20550,
OPUNC04G19010, OPUNC12G00470, OPUNC10G02630, OPUNC08G04600, OPUNC12G14450, OPUNC04G11590, OPUNC12G03060, OPUNC06G04690, OPUNC11G14000, OPUNC01G03960, OPUNC03G24720, OPUNC12G07190, OPUNC02G34420, OPUNC11G04820, OPUNC02G00770, OPUNC05G20980, OPUNC12G10040, OPUNC12G12540, OPUNC03G01670, OPUNC01G34080, OPUNC12G09910, OPUNC08G17150, OPUNC08G11560, OPUNC10G08370, OPUNC10G12400,
OPUNC06G12040, OPUNC03G33790, OPUNC10G03450, OPUNC03G19520, OPUNC04G05790, OPUNC03G21920, OPUNC08G08880, OPUNC05G14170, OPUNC06G21770, OPUNC07G25380, OPUNC05G00120, OPUNC07G20060, OPUNC04G26420, OPUNC04G06400, OPUNC02G28210, OPUNC03G28760, OPUNC01G25500, OPUNC03G19120, OPUNC06G11690, OPUNC04G05780, OPUNC01G31060, OPUNC03G28620, OPUNC01G03390, OPUNC10G13060, OPUNC02G11040,
OPUNC06G10340, OPUNC06G00240, OPUNC04G14550, OPUNC05G06380, OPUNC05G24830, OPUNC01G02430, OPUNC03G05280, OPUNC05G07390, EPlOPUG00000002381, OPUNC08G04430, OPUNC11G17140, OPUNC07G18450, OPUNC07G09910, OPUNC02G20090, OPUNC02G21410, OPUNC03G22590, OPUNC08G19310, OPUNC06G05750, OPUNC02G06750, OPUNC03G19870, OPUNC01G20640, OPUNC03G23360, OPUNC08G18310, OPUNC04G21370, OPUNC11G13740,
OPUNC06G22980, OPUNC01G35300, OPUNC06G02260, OPUNC02G02140, OPUNC12G08060, OPUNC03G32010, OPUNC01G11520, OPUNC07G03540, OPUNC01G27990, OPUNC11G13380, OPUNC01G17680, OPUNC02G23030, OPUNC05G13660, OPUNC04G02170, OPUNC01G13690, OPUNC11G13440, OPUNC08G17460, OPUNC05G10260, OPUNC09G07760, OPUNC07G00530, OPUNC01G42840, OPUNC01G14510, OPUNC03G04130, EPlOPUG00000001135, OPUNC02G11740,
OPUNC09G00400, OPUNC03G26140, OPUNC08G15590, OPUNC05G15770, OPUNC09G16070, OPUNC02G05190, OPUNC06G02370, OPUNC03G23290, OPUNC10G09320, OPUNC10G03110, OPUNC01G24440, OPUNC02G24260, OPUNC08G17970, OPUNC07G07650, OPUNC10G03710, OPUNC03G24700, OPUNC06G05910, OPUNC02G05980, OPUNC09G17820, OPUNC02G34340, OPUNC10G08450, OPUNC03G38000, OPUNC02G18920, OPUNC03G32310, OPUNC11G05570,
OPUNC01G09010, OPUNC07G08700, OPUNC12G13380, OPUNC02G23070, OPUNC01G22840, OPUNC02G16220, OPUNC07G09860, OPUNC01G04710, OPUNC04G05090, OPUNC07G20950, OPUNC02G03130, OPUNC02G21090, OPUNC09G11590, OPUNC03G34820, OPUNC07G07950, OPUNC02G16890, OPUNC03G12940, OPUNC09G02840, OPUNC02G29920, OPUNC06G24660, OPUNC06G23160, OPUNC01G04460, OPUNC06G13520, OPUNC06G16820, OPUNC07G22650,
OPUNC05G04650, OPUNC04G21830, OPUNC09G00590, OPUNC01G19850, OPUNC06G03060, OPUNC02G24120, OPUNC06G02300, OPUNC09G14090, OPUNC11G05280, OPUNC07G01760, OPUNC05G18760, OPUNC01G18690, OPUNC11G11960, OPUNC04G19680, OPUNC05G12670, OPUNC02G33650, OPUNC05G22510, OPUNC01G42330, OPUNC01G37670, OPUNC11G16440, OPUNC06G04290, OPUNC01G08820, OPUNC08G15860, OPUNC12G00810, OPUNC09G11370,
OPUNC01G25440, OPUNC03G33860, OPUNC04G05300, OPUNC01G40220, OPUNC01G26370, OPUNC07G00960, OPUNC12G11250, OPUNC01G26750, OPUNC12G00510, OPUNC02G24850, OPUNC03G35400, OPUNC08G14920, OPUNC07G18070, OPUNC02G34070, OPUNC10G10870, OPUNC03G34630, OPUNC12G04810, OPUNC06G23910, OPUNC01G07760, OPUNC11G12380, OPUNC04G02970, OPUNC06G16430, OPUNC03G01220, OPUNC03G17430, OPUNC04G10560,
OPUNC03G33820, OPUNC03G15220, OPUNC01G32230, OPUNC02G00030, OPUNC08G16840, OPUNC08G00470, OPUNC01G04370, OPUNC06G09540, OPUNC02G21640, EPlOPUG00000003683, OPUNC12G03440, OPUNC08G18760, OPUNC03G29800, OPUNC06G25900, OPUNC08G03160, OPUNC02G02350, OPUNC09G04700, OPUNC10G01970, OPUNC07G25270, OPUNC06G18430, OPUNC07G14480, OPUNC06G07720, OPUNC09G14010, OPUNC07G04130, OPUNC04G04460,
OPUNC02G10560, EPlOPUG00000003027, OPUNC02G27600, OPUNC01G30300, OPUNC08G00730, OPUNC12G07830, OPUNC08G03450, EPlOPUG00000005100, OPUNC10G07370, OPUNC07G06200, OPUNC09G12780, OPUNC12G10070, OPUNC03G20730, OPUNC07G23590, OPUNC12G15780, OPUNC12G17030, OPUNC05G09020, OPUNC11G01780, OPUNC12G07900, EPlOPUG00000000377, OPUNC04G07570, OPUNC06G20990, OPUNC01G07990, OPUNC05G16800, OPUNC03G38340,
OPUNC07G13430, OPUNC01G08980, OPUNC03G36680, OPUNC10G13740, OPUNC03G27630, OPUNC03G28980, OPUNC12G15700, OPUNC08G03020, OPUNC02G26340, OPUNC08G13930, OPUNC06G03780, OPUNC03G14780, OPUNC04G24310, OPUNC12G02580, OPUNC01G11460, OPUNC07G08610, OPUNC12G11240, OPUNC05G10160, OPUNC11G16060, OPUNC05G24610, OPUNC02G34240, OPUNC06G22000, OPUNC12G17180, OPUNC10G12140, OPUNC01G29020,
OPUNC03G18760, OPUNC03G31670, EPlOPUG00000004736, OPUNC05G03700, OPUNC11G01220, OPUNC12G01990, OPUNC10G07170, OPUNC01G15740, OPUNC07G14500, OPUNC07G25600, OPUNC05G06080, OPUNC01G38630, OPUNC04G20220, OPUNC11G17190, OPUNC04G12820, OPUNC01G36000, EPlOPUG00000004248, OPUNC04G21410, OPUNC09G11300, OPUNC01G14680, OPUNC07G06640, OPUNC11G00290, OPUNC05G13250, OPUNC02G12420, OPUNC01G30650,
OPUNC04G08490, OPUNC01G37470, OPUNC08G13350, OPUNC05G17950, OPUNC01G21150, OPUNC03G32610, OPUNC07G11490, OPUNC03G00750, OPUNC04G17290, OPUNC05G25270, OPUNC01G39560, OPUNC06G00200, OPUNC12G00380, OPUNC09G15440, OPUNC01G01570, OPUNC02G21470, OPUNC05G06020, OPUNC03G16950, OPUNC03G00090, OPUNC04G07070, OPUNC05G04640, OPUNC03G05750, OPUNC12G14520, OPUNC10G05660, OPUNC01G33210,
OPUNC05G13960, OPUNC09G17900, OPUNC04G14350, OPUNC11G15890, OPUNC10G13470, OPUNC01G08500, OPUNC05G08440, OPUNC11G17360, OPUNC01G35120, OPUNC12G01140, OPUNC10G08060, OPUNC03G15960, OPUNC06G03910, OPUNC03G34280, OPUNC07G15960, OPUNC10G01890, OPUNC04G08230, OPUNC01G01060, OPUNC02G34450, OPUNC01G44340, OPUNC02G23630, OPUNC06G16730, OPUNC10G11340, OPUNC01G31170, OPUNC02G07140,
OPUNC03G29480, OPUNC03G11300, OPUNC05G21740, OPUNC11G10880, OPUNC07G01060, EPlOPUG00000002940, OPUNC03G36630, OPUNC08G03610, OPUNC11G13030, OPUNC09G01270, OPUNC10G03050, OPUNC01G10190, OPUNC12G00350, OPUNC01G27090, OPUNC07G02870, OPUNC04G10070, OPUNC04G27650, OPUNC10G12910, OPUNC09G07250, OPUNC11G06880, OPUNC11G11720, OPUNC02G34680, OPUNC07G05320, OPUNC04G05480, OPUNC07G15240,
OPUNC02G22530, OPUNC05G18590, OPUNC01G09170, EPlOPUG00000002065, OPUNC02G30200, OPUNC03G10600, OPUNC08G19330, OPUNC05G25520, OPUNC10G07510, OPUNC03G38960, OPUNC02G04170, OPUNC11G15530, OPUNC03G35880, OPUNC04G16410, OPUNC02G21800, OPUNC04G08130, OPUNC07G00740, OPUNC01G30050, OPUNC11G10120, OPUNC09G06270, OPUNC08G17500, OPUNC02G00310, OPUNC05G06620, OPUNC06G20510, OPUNC02G05530,
OPUNC05G18850, OPUNC06G07760, OPUNC09G09940, OPUNC06G24820, OPUNC01G15550, OPUNC03G06530, OPUNC04G04380, OPUNC11G01120, OPUNC05G18860, OPUNC03G24930, OPUNC04G25870, OPUNC01G22790, OPUNC04G15750, OPUNC12G17310, OPUNC06G16860, OPUNC05G11410, OPUNC06G21390, OPUNC02G34220, OPUNC12G07420, OPUNC05G04690, OPUNC10G01780, OPUNC08G21990, OPUNC11G09210, OPUNC12G18370, OPUNC06G05180,
OPUNC01G04590, OPUNC05G21160, EPlOPUG00000000715, OPUNC04G23040, OPUNC07G22440, OPUNC12G02270, OPUNC12G16550, OPUNC01G01530, OPUNC07G22250, OPUNC01G20300, OPUNC12G17910, OPUNC04G19740, OPUNC09G15900, OPUNC07G24360, OPUNC01G41920, OPUNC05G17710, OPUNC06G09760, OPUNC05G12250, OPUNC06G06910, OPUNC04G20430, OPUNC02G31620, OPUNC07G00670, OPUNC01G27390, OPUNC03G34580, OPUNC02G32950,
OPUNC07G07440, OPUNC11G02300, OPUNC07G10010, OPUNC01G05780, OPUNC12G00260, OPUNC07G10790, OPUNC01G25830, OPUNC01G40160, OPUNC08G11350, OPUNC11G10870, OPUNC01G05500, OPUNC03G03230, OPUNC07G25640, OPUNC04G14020, OPUNC01G07220, OPUNC03G00370, OPUNC06G25360, OPUNC02G22760, OPUNC02G04070, OPUNC02G28340, OPUNC07G05840, OPUNC03G14580, OPUNC07G05190, OPUNC01G40690, OPUNC05G23450,
OPUNC03G04640, OPUNC03G35830, OPUNC10G02470, OPUNC08G08680, OPUNC02G16710, EPlOPUG00000001142, OPUNC09G02600, OPUNC09G07000, OPUNC04G20700, OPUNC01G24580, OPUNC07G17180, OPUNC06G14000, OPUNC04G23030, OPUNC02G20550, OPUNC02G05290, OPUNC04G20100, OPUNC03G26530, OPUNC06G25260, OPUNC07G04210, OPUNC11G17130, OPUNC01G22190, OPUNC04G10750, OPUNC03G22330, OPUNC08G06530, OPUNC03G14180,
OPUNC12G13150, OPUNC08G16410, OPUNC02G20620, OPUNC07G11470, OPUNC01G36910, OPUNC01G05920, OPUNC04G08120, EPlOPUG00000005092, OPUNC04G14140, OPUNC02G12320, OPUNC01G35860, OPUNC03G19840, OPUNC02G18200, OPUNC05G22970, OPUNC05G22180, OPUNC04G11020, OPUNC10G14570, OPUNC03G33590, OPUNC04G25580, OPUNC01G23980, OPUNC02G18830, OPUNC07G22640, OPUNC01G42150, OPUNC01G28730, OPUNC06G04630,
OPUNC06G25630, OPUNC12G11000, OPUNC11G04530, OPUNC09G14640, OPUNC08G09900, OPUNC01G01500, OPUNC03G23140, OPUNC03G24980, OPUNC03G32510, OPUNC11G14720, OPUNC01G03920, OPUNC06G24530, OPUNC05G16250, OPUNC03G19200, OPUNC02G01250, OPUNC03G34360, OPUNC03G06890, OPUNC12G17950, OPUNC03G33450, OPUNC12G03220, OPUNC10G14060, OPUNC08G02330, OPUNC02G09510, OPUNC08G15470, OPUNC01G05030,
OPUNC04G11060, OPUNC04G22050, OPUNC03G01060, OPUNC05G17150, OPUNC06G04240, OPUNC03G03900, OPUNC04G17800, OPUNC04G09350, OPUNC12G07750, OPUNC02G02120, OPUNC03G04250, OPUNC02G02410, OPUNC03G18450, OPUNC02G33190, OPUNC12G13120, OPUNC01G19610, OPUNC07G12910, OPUNC04G08980, OPUNC08G00290, OPUNC01G02670, OPUNC05G11780, EPlOPUG00000004504, OPUNC11G03540, OPUNC11G11700, OPUNC12G14900,
OPUNC07G19480, OPUNC06G05050, OPUNC02G03280, OPUNC04G23540, OPUNC04G18860, OPUNC09G12480, OPUNC06G15610, OPUNC07G02650, OPUNC10G12700, OPUNC02G14810, OPUNC01G04980, EPlOPUG00000001296, OPUNC07G22900, OPUNC05G04230, OPUNC01G16810, OPUNC01G28490, OPUNC03G26240, OPUNC02G10830, OPUNC01G43460, OPUNC06G01480, OPUNC05G13190, OPUNC02G32740, OPUNC10G14320, OPUNC03G26490, OPUNC08G17230,
OPUNC01G02730, OPUNC12G04310, OPUNC06G02700, OPUNC04G03650, OPUNC02G07430, OPUNC11G18530, OPUNC06G12590, OPUNC09G06940, OPUNC06G04120, OPUNC05G02550, OPUNC04G07710, OPUNC12G08430, OPUNC01G04780, OPUNC07G16990, OPUNC03G13280, OPUNC07G01310, OPUNC01G10200, OPUNC02G22480, OPUNC08G12680, OPUNC10G10900, OPUNC07G20940, OPUNC07G22530, OPUNC01G42260, OPUNC01G39480, OPUNC03G19080,
OPUNC02G11190, OPUNC06G20180, OPUNC02G02200, OPUNC07G01330, OPUNC05G03920, OPUNC05G24780, OPUNC01G08860, OPUNC03G26040, EPlOPUG00000004532, OPUNC01G05850, OPUNC03G09640, OPUNC01G42860, OPUNC06G21270, OPUNC11G13860, OPUNC03G03110, OPUNC05G14210, OPUNC01G33840, OPUNC06G15630, OPUNC01G23140, OPUNC01G33530, OPUNC04G22310, OPUNC03G37260, OPUNC02G02450, OPUNC02G32180, OPUNC12G17860,
EPlOPUG00000000219, OPUNC03G14720, OPUNC01G08130, OPUNC02G06500, OPUNC06G11140, OPUNC01G21990, OPUNC03G33910, OPUNC10G08470, OPUNC10G10840, OPUNC07G01660, OPUNC06G14870, OPUNC05G05120, OPUNC06G23030, OPUNC12G03540, OPUNC03G10820, OPUNC02G09740, OPUNC01G07300, OPUNC07G01020, OPUNC01G08560, OPUNC02G23230, OPUNC09G10620, OPUNC07G08010, OPUNC06G11490, OPUNC04G15470, OPUNC07G17320,
OPUNC09G16340, OPUNC12G14420, OPUNC11G13590, OPUNC02G14530, OPUNC02G35370, OPUNC01G19180, OPUNC11G06270, OPUNC02G01150, OPUNC01G25800, OPUNC03G11580, OPUNC02G17270, OPUNC03G21800, OPUNC05G03510, OPUNC02G05650, OPUNC10G16730, OPUNC03G36320, OPUNC02G01000, OPUNC08G19500, OPUNC05G05960, OPUNC03G35520, OPUNC04G22470, OPUNC10G15480, OPUNC12G18320, OPUNC09G13830, OPUNC04G25910,
OPUNC09G02610, OPUNC05G25560, OPUNC04G03910, OPUNC01G13410, OPUNC04G08610, OPUNC01G33420, OPUNC02G18430, EPlOPUG00000000966, OPUNC03G20330, OPUNC04G09120, OPUNC10G04310, EPlOPUG00000000536, OPUNC07G09780, OPUNC07G18890, OPUNC11G19420, OPUNC01G07170, OPUNC01G28620, OPUNC10G18130, OPUNC02G16490, OPUNC08G10680, OPUNC09G00890, OPUNC01G36730, OPUNC01G34820, OPUNC05G23000, OPUNC12G17480,
OPUNC02G12440, OPUNC03G17180, OPUNC01G36030, OPUNC03G04420, OPUNC12G13330, OPUNC06G21810, OPUNC04G27810, OPUNC09G15490, OPUNC03G06310, OPUNC07G23170, OPUNC12G12220, OPUNC07G16780, OPUNC07G10630, OPUNC09G13900, OPUNC06G12130, OPUNC02G26460, OPUNC07G08160, OPUNC12G04090, OPUNC07G17420, OPUNC08G07670, OPUNC02G04420, OPUNC02G05270, OPUNC01G39110, OPUNC02G14860, OPUNC09G18120,
OPUNC01G05120, OPUNC05G03280, OPUNC02G19390, OPUNC06G00710, OPUNC01G25930, OPUNC02G33100, OPUNC06G19390, OPUNC01G37150, OPUNC07G12200, OPUNC05G19400, OPUNC05G03220, OPUNC07G07420, OPUNC06G12230, OPUNC12G16140, OPUNC01G36480, OPUNC02G00240, OPUNC09G18480, OPUNC02G14420, OPUNC01G05340, OPUNC01G30930, OPUNC03G03950, OPUNC10G10390, OPUNC06G09210, OPUNC08G16640, OPUNC03G16350

Regulon: OPUNC02G05940 targets
